A KEGG organism pathway
Organism: Cnuibacter physcomitrellae (Prokaryotes > Bacteria > Actinomycetota > Cnuibacter)
Genes are placed on KEGG's reference pathway by orthology. The organism may not use every step.

[Reaction sequence 1]
(1) Acetyl-CoA + Oxaloacetate <=> Citrate. Citrate + CoA <=> Acetyl-CoA + H2O + Oxaloacetate (R00351, EC 2.3.3.1, 2.3.3.5). Catalysed by citrate synthase: B5808_11085, B5808_15015; 2-methylcitrate synthase: B5808_03290.
(2) Citrate <=> cis-Aconitate. Citrate <=> cis-Aconitate + H2O (R01325, EC 4.2.1.3). Catalysed by aconitate hydratase: acnA (B5808_09655).
(3) cis-Aconitate <=> Isocitrate. Isocitrate <=> cis-Aconitate + H2O (R01900, EC 4.2.1.3). Catalysed by aconitate hydratase: acnA.
(4) Isocitrate => Glyoxylate. Isocitrate <=> Succinate + Glyoxylate (R00479, EC 4.1.3.1). Catalysed by isocitrate/methylisocitrate lyase: B5808_05785.
(5) Acetyl-CoA + Glyoxylate <=> (S)-Malate. (S)-Malate + CoA <=> Acetyl-CoA + H2O + Glyoxylate (R00472, EC 2.3.3.9). Catalysed by malate synthase: B5808_05790.
(6) (S)-Malate <=> Oxaloacetate. (S)-Malate + NAD+ <=> Oxaloacetate + NADH + H+ (R00342, EC 1.1.1.37). Catalysed by malate dehydrogenase: B5808_14610.

[Further reactions]
  Acetyl-CoA => Acetoacetyl-CoA. 2 Acetyl-CoA <=> CoA + Acetoacetyl-CoA (R00238, EC 2.3.1.9). Catalysed by acetyl-CoA C-acetyltransferase: B5808_02845.
  Propanoyl-CoA => (S)-Methylmalonyl-CoA. ATP + Propanoyl-CoA + HCO3- <=> ADP + Orthophosphate + (S)-Methylmalonyl-CoA (R01859, EC 6.4.1.3). Catalysed by propionyl-CoA carboxylase beta subunit: B5808_12890; acetyl-CoA/propionyl-CoA/long-chain acyl-CoA carboxylase, biotin carboxylase, biotin carboxyl carrier protein: B5808_12930.
  2-Phosphoglycolate => Glycolate. 2-Phosphoglycolate + H2O <=> Glycolate + Orthophosphate (R01334, EC 3.1.3.18). Catalysed by phosphoglycolate phosphatase: B5808_00160, B5808_03705, B5808_14685.
  Glycolate + Oxygen <=> Glyoxylate + Hydrogen peroxide (R00475, EC 1.1.3.15). Catalysed by glycolate dehydrogenase FAD-linked subunit: B5808_10210.
  Hydrogen peroxide => Oxygen. 2 Hydrogen peroxide <=> Oxygen + 2 H2O (R00009, EC 1.11.1.6). Catalysed by catalase: B5808_03510.
  Glyoxylate + L-Glutamate => 2-Oxoglutarate + Glycine. Glycine + 2-Oxoglutarate <=> Glyoxylate + L-Glutamate (R00372, EC 2.6.1.-). Catalysed by 2-aminoadipate transaminase: B5808_18995.
  Glyoxylate => Glycine. L-Alanine + Glyoxylate <=> Pyruvate + Glycine (R00369, EC 2.6.1.-). Catalysed by 2-aminoadipate transaminase: B5808_18995.
  Glycine => L-Serine. 5,10-Methylenetetrahydrofolate + Glycine + H2O <=> Tetrahydrofolate + L-Serine (R00945, EC 2.1.2.1). Catalysed by glycine hydroxymethyltransferase: B5808_05205.
  Glycine => Ammonia. Glycine + Tetrahydrofolate + NAD+ <=> 5,10-Methylenetetrahydrofolate + Ammonia + CO2 + NADH + H+ (R01221, EC 1.4.1.27). Catalysed by glycine cleavage system P protein (glycine dehydrogenase): B5808_11160; dihydrolipoyl dehydrogenase: B5808_08420, B5808_09745; glycine cleavage system T protein (aminomethyltransferase): B5808_11170; glycine cleavage system H protein: B5808_11165.
  Oxalate => Formate. Oxalate <=> Formate + CO2 (R00522, EC 4.1.1.2). Catalysed by oxalate decarboxylase: B5808_08570.
  2-Oxoglutarate + Glyoxylate => 2-Hydroxy-3-oxoadipate. 2-Hydroxy-3-oxoadipate + CO2 <=> 2-Oxoglutarate + Glyoxylate (R00474, EC 2.2.1.5). Catalysed by multifunctional 2-oxoglutarate metabolism enzyme: B5808_10605.
  Glycolate => Glyoxylate. Glycolate + Acceptor <=> Glyoxylate + Reduced acceptor (R00476, EC 1.1.99.14). Catalysed by glycolate dehydrogenase FAD-linked subunit: B5808_10210.
  L-Glutamate => L-Glutamine. ATP + L-Glutamate + Ammonia <=> ADP + Orthophosphate + L-Glutamine (R00253, EC 6.3.1.2). Catalysed by glutamine synthetase: B5808_09770, B5808_09880.
  Hydroxypyruvate <=> 2-Hydroxy-3-oxopropanoate (R01394, EC 5.3.1.22). Catalysed by hydroxypyruvate isomerase: B5808_02870.
  D-Glycerate => 2-Phospho-D-glycerate. D-Glycerate + ATP <=> 2-Phospho-D-glycerate + ADP (R08572, EC 2.7.1.165). Catalysed by glycerate 2-kinase: B5808_13890.
  Acetate => Acetyl-CoA. ATP + Acetate + CoA <=> AMP + Diphosphate + Acetyl-CoA (R00235, EC 6.2.1.1). Catalysed by acetyl-CoA synthetase: B5808_16760, B5808_17685.
  4-Hydroxy-2-oxoglutarate <=> Pyruvate + Glyoxylate (R00470, EC 4.1.3.42). Catalysed by 2-dehydro-3-deoxyphosphogluconate aldolase / (4S)-4-hydroxy-2-oxoglutarate aldolase: B5808_00700, B5808_01995, B5808_18575.
  N-Formylderivatives => Formate. 10-Formyltetrahydrofolate + H2O <=> Formate + Tetrahydrofolate (R00944, EC 3.5.1.10). Catalysed by formyltetrahydrofolate deformylase: B5808_05195.

[Compounds on the reference map, across all species]
Oxygen; CO2; Ammonia; Pyruvate; Acetyl-CoA; L-Glutamate; 2-Oxoglutarate; Hydrogen peroxide; Acetate; Oxaloacetate; Glycine; Succinate; Glyoxylate; Formate; L-Glutamine; L-Serine; Succinyl-CoA; Propanoyl-CoA; Glycerone phosphate; Butanoyl-CoA; (S)-Malate; Citrate; Glycolate; Hydroxypyruvate; 3-Phospho-D-glycerate; Oxalate; D-Glycerate; Glycolaldehyde; Isocitrate; Oxalyl-CoA; Acetoacetyl-CoA; cis-Aconitate; meso-Tartaric acid; 2-Phospho-D-glycerate; (S)-Methylmalonyl-CoA; Formyl-CoA; Crotonoyl-CoA; Pentanoyl-CoA; (R,R)-Tartaric acid; Dihydroxyfumarate; 2-Phosphoglycolate; 4-Hydroxy-2-oxoglutarate; 2-Hydroxy-3-oxopropanoate; D-Ribulose 1,5-bisphosphate; (R)-Methylmalonyl-CoA; Ethylene glycol; Mesaconate; 3-Ethylmalate; 3-Oxalomalate; 3-Propylmalate; Formyl phosphate; 2-Hydroxy-3-oxoadipate; 2-Hydroxy-3-oxosuccinate; trans-2,3-Epoxysuccinate; (R)-3-Hydroxybutanoyl-CoA; L-threo-3-Methylaspartate; L-Malyl-CoA; L-erythro-3-Methylmalyl-CoA; 2-Methylfumaryl-CoA; N-Formylderivatives; (2S)-Ethylmalonyl-CoA; (2S)-Methylsuccinyl-CoA; (2R)-Ethylmalonyl-CoA; D-Ribulose 1-phosphate

The pathway described above: Glyoxylate and dicarboxylate metabolism - Cnuibacter physcomitrellae
KEGG pathway cphy00630
Class: Metabolism > Carbohydrate metabolism

[Modules complete in this genome]
  Glyoxylate cycle (M00012)
  Glycine cleavage system (M00621)

[Related pathways]
  Glycolysis / Gluconeogenesis; Citrate cycle (TCA cycle); Pentose phosphate pathway; Ascorbate and aldarate metabolism; Fatty acid degradation; Purine metabolism; Alanine, aspartate and glutamate metabolism; Glycine, serine and threonine metabolism; Pyruvate metabolism; Vitamin B6 metabolism; Nitrogen metabolism
